Virion - Herpesvirus - Cololabis saira (Pacific saury)
KEGG pathway csai03266
Organism: Cololabis saira (Pacific saury) (Eukaryotes > Animals > Fishes > other Teleostei)
Projected from a reference pathway through KEGG orthologs, so not all of it need apply to this organism.
Class: Genetic Information Processing > Information processing in viruses

Genes
- ide (133463823): insulin-degrading enzyme isoform X1 [K01408; EC 3.4.24.56]
- 133456889: tumor necrosis factor receptor superfamily member 14-like isoform X1 [K05152]
- nectin1b (133441963): poliovirus receptor-related protein 1 [K06081]
- 133445869: poliovirus receptor-related protein 1 [K06081]
- nectin1a (133460277): poliovirus receptor-related protein 1 [K06081]
- 133449054: integrin alpha-5-like [K06484]
- itga5 (133456770): integrin alpha-5 [K06484]
- itgb3b (133419682): integrin beta-3b [K06493]
- itgb3a (133422725): integrin beta-3a [K06493]
- si:ch73-22o12.1 (133435574): poliovirus receptor-related protein 2 [K06531]
- igf2r (133418660): cation-independent mannose-6-phosphate receptor [K06564]
